# Biosynthesis of various other secondary metabolites - Kitasatospora cathayae
KEGG pathway kch00997
Organism: Kitasatospora cathayae (Prokaryotes > Bacteria > Actinomycetota > Kitasatospora)
Genes are placed on KEGG's reference pathway by orthology. The organism may not use every step.
Only part of this genome's gene assignments is listed here.
Class: Metabolism > Biosynthesis of other secondary metabolites

Reactions
* Dimethylallyl diphosphate + Isopentenyl diphosphate <=> Diphosphate + Geranyl diphosphate (R01658, EC 2.5.1.1). Catalysed by geranylgeranyl diphosphate synthase, type I: O1G21_07960.
* Geranyl diphosphate + Isopentenyl diphosphate <=> Diphosphate + trans,trans-Farnesyl diphosphate (R02003, EC 2.5.1.10). Catalysed by geranylgeranyl diphosphate synthase, type I: O1G21_07960.
* trans,trans-Farnesyl diphosphate + Isopentenyl diphosphate <=> Diphosphate + Geranylgeranyl diphosphate (R02061, EC 2.5.1.29). Catalysed by geranylgeranyl diphosphate synthase, type I: O1G21_07960.
